Mannose/Mannitol, Fructose and Sorbose/Sorbitol metabolism in Aspergillus oryzae
Subsystem of pAo_NRRL_2217 (panAsp-GEM), a genome-scale metabolic model of Aspergillus oryzae. It holds 16 reactions and 21 genes.

reaction | equation | compartment | EC | gene rule | PMID
D-Sorbitol dehydrogenase (acceptor) | NADH + L-sorbose => NAD(+) + D-sorbitol | cytoplasm | 1.1.99.21 | cluster_6140 | -
Mannitol-1-phosphate dehydrogenase | D-mannitol 1-phosphate + NAD(+) <=> beta-D-fructofuranose 6-phosphate + NADH | cytoplasm | 1.1.1.17 | cluster_10915 | -
Mannose-6-phosphate isomerase | D-mannose 6-phosphate <=> beta-D-fructofuranose 6-phosphate | cytoplasm | 5.3.1.8 | cluster_3802 or cluster_5287 or cluster_6166 | -
6-phosphofructo-2-kinase | ATP + beta-D-fructofuranose 6-phosphate => ADP + D-fructose 2,6-bisphosphate | cytoplasm | 2.7.1.105 | cluster_2804 or cluster_916 | -
Fructose-2,6-bisphosphatase | D-fructose 2,6-bisphosphate + H2O => beta-D-fructofuranose 6-phosphate + phosphate | cytoplasm | 3.1.3.46 | cluster_143 | -
D-mannonate oxidoreductase | D-mannitol + NAD(+) <=> D-fructose + NADH | cytoplasm | 1.1.1.67 | cluster_8201 | -
Hexokinase | ATP + D-fructose => ADP + beta-D-fructofuranose 6-phosphate | cytoplasm | 2.7.1.1 | cluster_2990 or cluster_3368 or cluster_3971 or cluster_5714 or cluster_7071 | -
Sorbitol dehydrogenase | NAD(+) + D-sorbitol => D-fructose + NADH | cytoplasm | 1.1.1.14 | cluster_1823 or cluster_5806 | -
Mannitol-1-phosphatase | H2O + D-mannitol 1-phosphate => D-mannitol + phosphate | cytoplasm | 3.1.3.22 | - | -
Phosphomannomutase | D-mannose 1-phosphate <=> D-mannose 6-phosphate | cytoplasm | 5.4.2.8 | cluster_9792 | -
Mannose-1-phosphate guanylyltransferase | GTP + D-mannose 1-phosphate => GDP-mannose + diphosphate | cytoplasm | 2.7.7.13 | cluster_8828 | -
GDP-mannose pyrophosphorylase | GDP + D-mannose 1-phosphate <=> GDP-mannose + phosphate | cytoplasm | 2.7.7.22 | cluster_1637 | -
UDP-glucose glycoprotein glucosyltransferase | GDP-mannose => GDP + mannans | cytoplasm | 2.4.1.- | cluster_767 | -
UDP-glucose glycoprotein glucosyltransferase | GDP-mannose => 1,4-beta-D-mannan + GDP | cytoplasm | 2.4.1.- | cluster_767 | -
Endo-1,4-beta-mannosidase | 1,4-beta-D-mannan => D-mannose | cytoplasm | 3.2.1.78 | cluster_6104 | -
Hexokinase | ATP + D-mannose => ADP + D-mannose 6-phosphate | cytoplasm | 2.7.1.1 | cluster_2990 or cluster_3368 or cluster_3971 or cluster_5714 or cluster_7071 | -

Genes: cluster_6140, cluster_3802, cluster_5287, cluster_6166, cluster_2990, cluster_3368, cluster_3971, cluster_5714, cluster_7071, cluster_10915, cluster_8201, cluster_2804, cluster_916, cluster_143, cluster_9792, cluster_8828, cluster_1637, cluster_767, cluster_1823, cluster_5806, cluster_6104